Organism: Erigeron canadensis
Source: MapMan bin assignment (PLAZA 5.0)

Genes assigned to this bin (2):
- ECA232G4565
- ECA246G4085

MapMan bin: RNA biosynthesis > organelle machinery > RNA polymerase activities > plastid-encoded RNA polymerase (PEP) complex > regulatory co-factor components > component TAC17
Identifier: 15.6.1.2.3.7
Parent bin: RNA biosynthesis > organelle machinery > RNA polymerase activities > plastid-encoded RNA polymerase (PEP) complex > regulatory co-factor components
